# Lipoic acid metabolism - Lachnoclostridium phytofermentans
KEGG pathway cpy00785
Organism: Lachnoclostridium phytofermentans (Prokaryotes > Bacteria > Clostridia > Lachnoclostridium)
Derived from the reference map by orthology, which does not show that the pathway is active here.
Class: Metabolism > Metabolism of cofactors and vitamins

[Glycine cleavage system (module M00621, complete in this genome)]
Step 1: Glycine + Lipoylprotein <=> [Protein]-S8-aminomethyldihydrolipoyllysine + CO2 (R03425, EC 1.4.4.2). Catalysed by glycine cleavage system P protein (glycine dehydrogenase) subunit 1: Cphy_1540; glycine cleavage system P protein (glycine dehydrogenase) subunit 2: Cphy_1541.
Step 2: [Protein]-S8-aminomethyldihydrolipoyllysine + Tetrahydrofolate <=> Dihydrolipoylprotein + 5,10-Methylenetetrahydrofolate + Ammonia (R04125, EC 2.1.2.10). Catalysed by glycine cleavage system T protein (aminomethyltransferase): Cphy_1538.
Step 3: Dihydrolipoylprotein <=> Lipoylprotein. Dihydrolipoylprotein + NAD+ <=> Lipoylprotein + NADH + H+ (R03815, EC 1.8.1.4). Catalysed by dihydrolipoyl dehydrogenase: Cphy_1543.
Step 4: From the substrate of step 2: Glycine + Tetrahydrofolate => Ammonia + 5,10-Methylenetetrahydrofolate. Glycine + Tetrahydrofolate + NAD+ <=> 5,10-Methylenetetrahydrofolate + Ammonia + CO2 + NADH + H+ (R01221, EC 1.4.1.27). Catalysed by glycine cleavage system P protein (glycine dehydrogenase) subunit 1: Cphy_1540; glycine cleavage system P protein (glycine dehydrogenase) subunit 2: Cphy_1541; dihydrolipoyl dehydrogenase: Cphy_1543; glycine cleavage system T protein (aminomethyltransferase): Cphy_1538; glycine cleavage system H protein: Cphy_1539.

[Further reactions]
Enzyme N6-(dihydrolipoyl)lysine <=> Enzyme N6-(lipoyl)lysine. Enzyme N6-(dihydrolipoyl)lysine + NAD+ <=> Enzyme N6-(lipoyl)lysine + NADH + H+ (R07618, EC 1.8.1.4). Catalysed by dihydrolipoyl dehydrogenase: Cphy_1543.
(R)-Lipoate => Lipoyl-AMP. ATP + (R)-Lipoate <=> Diphosphate + Lipoyl-AMP (R07770, EC 6.3.1.20). Catalysed by lipoate---protein ligase: Cphy_1542.
Octanoic acid => [Lipoyl-carrier protein E2]-N6-octanoyl-L-lysine. ATP + Octanoic acid + Lipoyl-carrier protein E2 <=> [Lipoyl-carrier protein E2]-N6-octanoyl-L-lysine + AMP + Diphosphate (R12429, EC 6.3.1.20). Catalysed by lipoate---protein ligase: Cphy_1542.
(R)-Lipoate => Lipoylprotein. ATP + (R)-Lipoate + Glycine cleavage system H <=> Lipoylprotein + AMP + Diphosphate (R12433, EC 6.3.1.20). Catalysed by lipoate---protein ligase: Cphy_1542.
Dihydrolipoate => Dihydrolipoyl-AMP. ATP + Dihydrolipoate <=> Dihydrolipoyl-AMP + Diphosphate (R12434). Catalysed by lipoate---protein ligase: Cphy_1542.
(R)-Lipoate => Enzyme N6-(lipoyl)lysine. ATP + (R)-Lipoate + Lipoyl-carrier protein E2 <=> Enzyme N6-(lipoyl)lysine + AMP + Diphosphate (R12449, EC 6.3.1.20). Catalysed by lipoate---protein ligase: Cphy_1542.

[Modules complete in this genome]
Glycine cleavage system (M00621)
Pyruvate oxidation, pyruvate => acetyl-CoA (M00307)
